Organism: Mimulus guttatus
Source: PlantRegMap
Method: promoter motif matches that lie in conserved elements or pass the FunTFBS conservation filter

Targets with a functional binding site (FunTFBS) (37):
Migut.A00180 Migut.A00223 Migut.A01220 Migut.A01241 Migut.B00057 Migut.B01221 Migut.B01722 Migut.C00357 Migut.C00695 Migut.C00819 Migut.C00857 Migut.D00491 Migut.D01602 Migut.D02083 Migut.D02323 Migut.E00907 Migut.E01324 Migut.F00638 Migut.F01533 Migut.F01994 Migut.G00781 Migut.G00787 Migut.H00082 Migut.H01395 Migut.H01849
Migut.H01890 Migut.H01962 Migut.I00957 Migut.J00260 Migut.J00718 Migut.K01036 Migut.L01689 Migut.L01839 Migut.M00778 Migut.M01089 Migut.N03293 Migut.O00172

Targets with a motif in a conserved element (218):
Migut.F01540, Migut.F00098, Migut.M01300, Migut.E01316, Migut.B00030, Migut.H01796, Migut.H00887, Migut.I01177, Migut.I00552, Migut.D00692, Migut.N01538, Migut.A01183, Migut.M00246, Migut.J01684, Migut.L01631, Migut.A01222, Migut.D00225, Migut.B00083, Migut.K01440, Migut.F00933, Migut.L00526, Migut.G00376, Migut.H00911, Migut.H02157, Migut.A01227,
Migut.M00647, Migut.F00181, Migut.H00432, Migut.F01263, Migut.A00838, Migut.M00815, Migut.L00012, Migut.D00247, Migut.K00351, Migut.L01610, Migut.E00212, Migut.O00139, Migut.I00076, Migut.L00283, Migut.J01675, Migut.L01452, Migut.F01915, Migut.D01892, Migut.H01854, Migut.M01921, Migut.K00080, Migut.F00547, Migut.H01976, Migut.M00094, Migut.N03281,
Migut.D00344, Migut.E01640, Migut.G00140, Migut.H01437, Migut.B00121, Migut.C00685, Migut.H02413, Migut.F00969, Migut.N02182, Migut.E01101, Migut.F00619, Migut.D02109, Migut.A00343, Migut.K01040, Migut.N00512, Migut.D00408, Migut.K00766, Migut.H00864, Migut.I01132, Migut.O00631, Migut.I00263, Migut.N03137, Migut.L01667, Migut.H02437, Migut.N01388,
Migut.L01877, Migut.B01845, Migut.K00856, Migut.H01562, Migut.J01476, Migut.A00197, Migut.F01070, Migut.N01407, Migut.K00698, Migut.K00830, Migut.A01210, Migut.M00365, Migut.L00169, Migut.K00052, Migut.I00761, Migut.A00048, Migut.N01946, Migut.N02178, Migut.N01311, Migut.M00533, Migut.A00141, Migut.F00425, Migut.D01391, Migut.E01529, Migut.J00509,
Migut.C01403, Migut.H01557, Migut.H00601, Migut.D00248, Migut.E01641, Migut.L01476, Migut.C00235, Migut.M01719, Migut.L01378, Migut.L00370, Migut.I00285, Migut.J00350, Migut.I00902, Migut.C00241, Migut.E00890, Migut.I00272, Migut.H00684, Migut.D01379, Migut.M00254, Migut.N01565, Migut.M01304, Migut.H00429, Migut.H01940, Migut.N02079, Migut.M01808,
Migut.N03272, Migut.N02132, Migut.B01665, Migut.N02517, Migut.L01238, Migut.I00128, Migut.E00155, Migut.H00232, Migut.C01339, Migut.N02835, Migut.M01301, Migut.J01855, Migut.J01609, Migut.H02075, Migut.N01173, Migut.F01537, Migut.D00136, Migut.B00312, Migut.C00785, Migut.D01609, Migut.L00085, Migut.J00436, Migut.F00435, Migut.N01640, Migut.L00782,
Migut.F00470, Migut.B00407, Migut.H00675, Migut.O00610, Migut.M01400, Migut.E00483, Migut.M01969, Migut.D00466, Migut.H02251, Migut.M01585, Migut.H00400, Migut.H02242, Migut.C00303, Migut.K00309, Migut.B00122, Migut.H02364, Migut.L01382, Migut.K01439, Migut.N03130, Migut.M01696, Migut.D02198, Migut.K00517, Migut.O00419, Migut.A00049, Migut.H01754,
Migut.D02063, Migut.L01609, Migut.J00074, Migut.E01698, Migut.F00183, Migut.K00190, Migut.N01042, Migut.M01583, Migut.F01829, Migut.F00232, Migut.D00470, Migut.J00425, Migut.M01922, Migut.J01818, Migut.L01336, Migut.H01563, Migut.B01642, Migut.E00310, Migut.K00280, Migut.L01116, Migut.F00795, Migut.B01597, Migut.L00121, Migut.H00415, Migut.E00820,
Migut.A00035, Migut.D00588, Migut.N00029, Migut.L00819, Migut.H01434, Migut.M01443, Migut.L01977, Migut.J01412, Migut.K00067, Migut.H01714, Migut.D01400, Migut.D00086, Migut.D00372, Migut.H00828, Migut.M00547, Migut.K01228, Migut.F00786, Migut.E00505

Regulon: Migut.M00094 targets
